A KEGG organism pathway
Organism: Prevotella denticola (Prokaryotes > Bacteria > Bacteroidota > Prevotella)
Projected from a reference pathway through KEGG orthologs, so not all of it need apply to this organism.

Reactions
- L-Aspartate => 4-Phospho-L-aspartate. ATP + L-Aspartate <=> ADP + 4-Phospho-L-aspartate (R00480, EC 2.7.2.4). Catalysed by aspartate kinase: HMPREF9137_1034; bifunctional aspartokinase / homoserine dehydrogenase 1: HMPREF9137_2449.
- Pyruvate + L-Aspartate 4-semialdehyde => (2S,4S)-4-Hydroxy-2,3,4,5-tetrahydrodipicolinate. L-Aspartate 4-semialdehyde + Pyruvate <=> (2S,4S)-4-Hydroxy-2,3,4,5-tetrahydrodipicolinate + H2O (R10147, EC 4.3.3.7). Catalysed by 4-hydroxy-tetrahydrodipicolinate synthase: dapA (HMPREF9137_2332).
- (2S,4S)-4-Hydroxy-2,3,4,5-tetrahydrodipicolinate => 2,3,4,5-Tetrahydrodipicolinate. 2,3,4,5-Tetrahydrodipicolinate + NAD+ + H2O <=> (2S,4S)-4-Hydroxy-2,3,4,5-tetrahydrodipicolinate + NADH + H+ (R04198, EC 1.17.1.8). Catalysed by 4-hydroxy-tetrahydrodipicolinate reductase: dapB (HMPREF9137_0605).
- (2S,4S)-4-Hydroxy-2,3,4,5-tetrahydrodipicolinate => 2,3,4,5-Tetrahydrodipicolinate. 2,3,4,5-Tetrahydrodipicolinate + NADP+ + H2O <=> (2S,4S)-4-Hydroxy-2,3,4,5-tetrahydrodipicolinate + NADPH + H+ (R04199, EC 1.17.1.8). Catalysed by 4-hydroxy-tetrahydrodipicolinate reductase: dapB.

Other genes on the map
- asd (HMPREF9137_0256): aspartate-semialdehyde dehydrogenase [K00133; EC 1.2.1.11]

This pathway is Monobactam biosynthesis - Prevotella denticola.
KEGG pathway pdn00261
Class: Metabolism > Biosynthesis of other secondary metabolites

Monobactams are beta-lactam antibiotics containing a monocyclic beta-lactam nucleus, which is structurally different from penicillin and cephalosporin core structures with another fused ring. This diagram shows biosynthesis of nocardicin A, a naturally occurring monobactam, via the pentapeptide formed by condensation of L-4-hydroxyphenylglycine (L-pHPG), L-arginine and L-serine. Other naturally occurring monobactams are also shown but the biosynthetic pathway is not yet fully characterized. Sulfazecin and other 3-aminomonobactamic acid derivatives are derived from serine or threonine, and tabtoxinine-beta-lactam is a phytotoxin. Aztreonam, a synthetic monobactam originally isolated as SQ 26,180 from Chromobacterium violaceum, is the first clinically used monobactam.
